Organism: Aspergillus brasiliensis CBS 101740. Proteins placed by automatic annotation (unreviewed entries).

Member: deoxyhypusine monooxygenase (EC 1.14.99.29). Genes: LIA1 (ASPBRDRAFT_191465, A0A1L9V2T3)
  [eIF5A protein]-deoxyhypusine + AH2 + O2 = [eIF5A protein]-hypusine + A + H2O [RHEA:14101]

Pathway: eIF5A hypusination (protein modification) in Aspergillus brasiliensis CBS 101740.
